Organism: Thermosphaera aggregans DSM 11486, genome GCF_000092185.1 (Crenarchaeota); 8 of 46 orthologous groups of one pathway present.

- Cas3, CRISPR-Cas type I system-associated endonuclease/helicase Cas3 (COG1203): TAGG_RS03970 (WP_013129666.1, 604 aa)
- Cas2, CRISPR/Cas system-associated endoribonuclease Cas2 (COG1343): TAGG_RS04010 (WP_013129674.1, 95 aa)
- Cas4, CRISPR/Cas system-associated exonuclease Cas4, RecB family (COG1468): TAGG_RS00510 (WP_245522039.1, 209 aa), TAGG_RS04005 (WP_013129673.1, 177 aa)
- Cas1, CRISPR-Cas system-associated integrase Cas1 (COG1518): TAGG_RS04015 (WP_013129675.1, 330 aa)
- Cas7, CRISPR-Cas system type I effector complex subunit Cas7,  RAMP superfamily (COG1857): TAGG_RS03985 (WP_013129669.1, 364 aa)
- Cas3, CRISPR/Cas system-associated endonuclease Cas3-HD (COG2254): TAGG_RS03965 (WP_013129665.1, 282 aa)
- Cas4, CRISPR/Cas system-associated exonuclease Cas4, RecB family (COG4343): TAGG_RS04020 (WP_245522011.1, 353 aa)
- Cas6a, CRISPR/Cas system endoribonuclease Cas6, RAMP superfamily (COG5551): TAGG_RS03960 (WP_148676550.1, 285 aa)
Not found in this genome: Csm5 (COG1332), Cmr4 (COG1336), Csm3 (COG1337), Cas10 (COG1353), Cmr1 (COG1367), Csm2 (COG1421), Csx1 (COG1517), Csm4 (COG1567), Cas6 (COG1583), Cmr6 (COG1604), Cas5 (COG1688), Cmr3 (COG1769), Cmr5 (COG3337), Csa3 (COG3415), Cas9 (COG3513), Cas7 (COG3649), Csm6 (COG4006), Cas10d (COG5930), Cas12a (COG5931), Cas3f (COG5932), Cas5f (COG5933), Cas6e (COG5934), Cas6f (COG5935), Cas7f (COG5936), Cas8a4 (COG5937), Cas8b1 (COG5938), Cas8b2 (COG5939), Cas8b3 (COG5940), Cas8c (COG5941), Cas8e (COG5942), Cas8f (COG5943), Cas8g1 (COG5944), Csb1gr7 (COG5945), Csb5gr5 (COG5946), Csc1gr5 (COG5947), Csc2gr7 (COG5948), Cse2gr11 (COG5949), Csx10gr5 (COG5950)

Pathway or system: CRISPR-Cas system.
